MapMan bin: Cell cycle organisation > organelle division > plastid division > FtsZ prokaryotic-tubulin filaments > component FtsZ2
Species: Carpinus fangiana
Database: MapMan bin assignment (PLAZA 5.0)
Identifier: 13.6.1.1.2
Parent bin: Cell cycle organisation > organelle division > plastid division > FtsZ prokaryotic-tubulin filaments

Genes assigned to this bin (2):
- Cfa010017
- Cfa016602
